# Photosynthesis > photophosphorylation > photosystem II > repair and reassembly cycle

Organism: Lonicera japonica
Source: MapMan bin assignment (PLAZA 5.0)

Photosynthesis > photophosphorylation > photosystem II > repair and reassembly cycle > protease (FtsH1/5) (2):
- Lj4A12T82
- Lj4A804T71

Photosynthesis > photophosphorylation > photosystem II > repair and reassembly cycle > protease (FtsH2/8) (3):
Lj1A675G57, Lj4A249T59, Lj8A99T67

Photosynthesis > photophosphorylation > photosystem II > repair and reassembly cycle > stabilizing factor (ELIP) (12):
Lj3A726G19, Lj3A726T23, Lj3A726T24, Lj3A726T25, Lj3A727T17, Lj3C726T0, Lj3C726T2, Lj3P725T35, Lj3P727T10, Lj3P727T12, Lj3P727T14, Lj6P646T44

Photosynthesis > photophosphorylation > photosystem II > repair and reassembly cycle > repair factor (PPL1) (1):
Lj9A439T48

Photosynthesis > photophosphorylation > photosystem II > repair and reassembly cycle > photoprotective factor (MPH1) (1):
- Lj9A656G41

Photosynthesis > photophosphorylation > photosystem II > repair and reassembly cycle > assembly factor (HHL1) (1):
Lj6C819T3

Photosynthesis > photophosphorylation > photosystem II > repair and reassembly cycle > assembly factor (MET1) (2):
- Lj1A521T33
- Lj1A522T64

Photosynthesis > photophosphorylation > photosystem II > repair and reassembly cycle > assembly factor (CYP38) (2):
Lj7A591G73 Lju41A35T60

Photosynthesis > photophosphorylation > photosystem II > repair and reassembly cycle > assembly factor (LQY1) (1):
Lj4A797T62

Identifier: 1.1.1.4
Parent bin: Photosynthesis > photophosphorylation > photosystem II
Child terms with annotated genes: Photosynthesis > photophosphorylation > photosystem II > repair and reassembly cycle > protease (FtsH1/5) (2); Photosynthesis > photophosphorylation > photosystem II > repair and reassembly cycle > protease (FtsH2/8) (3); Photosynthesis > photophosphorylation > photosystem II > repair and reassembly cycle > stabilizing factor (ELIP) (12); Photosynthesis > photophosphorylation > photosystem II > repair and reassembly cycle > repair factor (PPL1) (1); Photosynthesis > photophosphorylation > photosystem II > repair and reassembly cycle > photoprotective factor (MPH1) (1); Photosynthesis > photophosphorylation > photosystem II > repair and reassembly cycle > assembly factor (HHL1) (1); Photosynthesis > photophosphorylation > photosystem II > repair and reassembly cycle > assembly factor (MET1) (2); Photosynthesis > photophosphorylation > photosystem II > repair and reassembly cycle > assembly factor (CYP38) (2); Photosynthesis > photophosphorylation > photosystem II > repair and reassembly cycle > assembly factor (LQY1) (1)
